7-cyano-7-deazaguanine biosynthesis in Microbacterium trichothecenolyticum

Class: Purine metabolism. Proteins placed by automatic annotation (unreviewed entries).

Member: 6-carboxytetrahydropterin synthase (EC 4.1.2.50). Genes: RS82_02841 (A0A0M2H5K0)
  7,8-dihydroneopterin 3'-triphosphate + H2O = 6-carboxy-5,6,7,8-tetrahydropterin + triphosphate + acetaldehyde + 2 H(+) [RHEA:27966]
